One subsystem of panAsp_v2_187_50_1385 (panAsp-GEM), a genome-scale metabolic model of Aspergillus oryzae: 5 reactions and 5 genes.

1. 4-fumarylacetoacetate fumarylhydrolase, EC 3.7.1.2
   4-fumarylacetoacetate + H2O => acetoacetate + fumarate  (cytoplasm)
   Genes: cluster_1935
   Note: Added from OtherAsp via addRxnsAndMets()

2. 2-phenylacetamide amidohydrolase, EC 3.5.1.4
   H2O + 2-phenylacetamide <=> NH3 + phenylacetate  (cytoplasm)
   Genes: cluster_16268
   Note: Added from OtherAsp via addRxnsAndMets()

3. phenylacetate,[reduced NADPH---hemoprotein reductase]:oxygen oxidoreductase (2-hydroxylating), EC 1.14.14.54
   oxygen + phenylacetate + [Reduced NADPH---hemoprotein reductase] => H2O + [Oxidized NADPH---hemoprotein reductase] + 2-Hydroxyphenylacetate  (cytoplasm)
   Genes: cluster_3529
   Note: Added from OtherAsp via addRxnsAndMets()

4. phenylacetonitrile aminohydrolase, EC 3.5.5.1
   2 H2O + Phenylacetonitrile <=> NH3 + phenylacetate  (cytoplasm)
   Genes: cluster_11900 or cluster_13647
   Note: Added from OtherAsp via addRxnsAndMets()

5. OtherAsp_R05551, EC 3.5.1.4
   NH3 + Acrylic acid <=> H2O + Acrylamide  (cytoplasm)
   Genes: cluster_16268
   Note: Added from OtherAsp via addRxnsAndMets()

Subsystem: Styrene degradation